ceramide degradation

Organism: Zea mays Ki11
Source: MaizeGDB_E2P2_Ki11 E2P2 pathway table (computationally predicted pathway/genome database)

Identifier: PWY-6483
Pathway class: Fatty Acid and Lipid Degradation
Evidence in the reference record: computational

Summary (from the reference record of this pathway):
General Background Sphingolipids are ubiquitous cell components present in eukaryotes and bacteria. A sphingolipid molecule is typically composed of a long-chain base (LCB, also known as sphingoid base), an amide linked fatty acyl chain, and a polar head. Ceramides (without a polar head group), glycosylceramides, and glycosylinositolphosphoceramides (GIPCs) are the predominant plant sphingolipids. Sphingomyelin, with phosphocholine as the polar head group, is the major sphingolipid in animals. Yeast contains predominantly inositolphosphoceramides (reviewed in [PMID 20028469]. Some physiological roles of sphingolipids have been determined. Ceramides have been well known as inducers of programmed cell death in animal cells, and the same role was evidenced in plants (reviewed in [PMID 20028469]). In plants, GIPCs are involved in maintaining Golgi and ER integrity, in symbiosis, and function as GPI anchors for proteins (reviewed in [PMID 20028469]). Glycosylsphingolipids play roles in increasing plasma membrane stability, reducing ion permeability and pathogenesis. They were also implicated in chilling and freezing tolerance, as well as drought tolerance in plants (reviewed in [PMID 20028469]). Free LCBs (sphingoids) and phosphorylated LCBs (LCB-Ps, sphingoid 1-phosphates) were implicated as mediators of cellular responses. Like ceramides, LCBs were shown to promote programmed cell death in mammalian and plant cells. LCB-Ps were shown to be signaling intermediates in various cellular responses such as proliferation, differentiation, and cytoskeleton organization (reviewed in [PMID 20028469]). About This Pathway Ceramides are degraded by ceramidases. Ceramidases hydrolyze the N-acyl linkage between the long chain bases and the fatty acyl moieties. Ceramidases have been well characterized from human, yeast and a number of other organisms. The only characterized plant ceramidase is a rice ceramidase which however did not act with any of the predominant plant ceramides in vitro [PMID 18547394]. Expressing the rice ceramidase in a yeast mutant increased the yeast endogenous phytoceramide level, which indicated a reverse ceramidase activity of the rice enzyme. The in planta role of this plant ceramidase is unclear. Free long chain bases liberated from ceramides are further degraded into corresponding aldehydes and a phosphorylethanolamine via the intermediate long chain base 1-phosphates.

Reaction steps:
1. a ceramide + H2O => a sphingoid base + a fatty acid (EC 3.5.1.23; RXN-11375)
   enzyme: ceramidase, encoded by Zm00030ab054070, Zm00030ab112620, Zm00030ab120010, Zm00030ab153180, Zm00030ab159600, Zm00030ab169090, Zm00030ab215230, Zm00030ab218040, Zm00030ab229660, Zm00030ab256390, Zm00030ab272800, Zm00030ab294100, Zm00030ab356090, Zm00030ab356520
2. a sphingoid base + ATP => a sphingoid 1-phosphate + ADP + H+ (EC 2.7.1.91; RXN-11376)
   enzyme: sphingosine kinase, encoded by Zm00030ab043490, Zm00030ab106800, Zm00030ab173090, Zm00030ab310840, Zm00030ab326460, Zm00030ab351720, Zm00030ab431770
3. a sphingoid 1-phosphate => O-phosphoethanolamine + an aldehyde (RXN-11377)
   no enzyme is linked to this step in the database

Genes (21): Zm00030ab054070, Zm00030ab112620, Zm00030ab120010, Zm00030ab153180, Zm00030ab159600, Zm00030ab169090, Zm00030ab215230, Zm00030ab218040, Zm00030ab229660, Zm00030ab256390, Zm00030ab272800, Zm00030ab294100, Zm00030ab356090, Zm00030ab356520, Zm00030ab043490, Zm00030ab106800, Zm00030ab173090, Zm00030ab310840, Zm00030ab326460, Zm00030ab351720, Zm00030ab431770
